Pentose and glucuronate interconversions - Bifidobacterium breve ACS-071-V-Sch8b
KEGG pathway bbv00040
Organism: Bifidobacterium breve ACS-071-V-Sch8b (Prokaryotes > Bacteria > Actinomycetota > Bifidobacterium)
Projected from a reference pathway through KEGG orthologs, so not all of it need apply to this organism.
Class: Metabolism > Carbohydrate metabolism

[Reactions]
* Xylitol <=> D-Xylulose. Xylitol + NAD+ <=> D-Xylulose + NADH + H+ (R01896, EC 1.1.1.9). Catalysed by D-xylulose reductase: HMPREF9228_1701.
* D-Xylulose <=> D-Xylulose 5-phosphate. ATP + D-Xylulose <=> ADP + D-Xylulose 5-phosphate (R01639, EC 2.7.1.17). Catalysed by xylulokinase: xylB (HMPREF9228_1874).
* D-Glucose 1-phosphate => UDP-glucose. UTP + D-Glucose 1-phosphate <=> Diphosphate + UDP-glucose (R00289, EC 2.7.7.9). Catalysed by UTP--glucose-1-phosphate uridylyltransferase: HMPREF9228_0831.
* 2-Dehydro-3-deoxy-D-xylonate <=> Pyruvate. 2-Dehydro-3-deoxy-D-xylonate <=> Pyruvate + Glycolaldehyde (R01782, EC 4.1.2.28). Catalysed by 2-dehydro-3-deoxy-D-pentonate aldolase: HMPREF9228_1819, HMPREF9228_0579.
* D-Ribulose 5-phosphate <=> D-Xylulose 5-phosphate (R01529, EC 5.1.3.1). Catalysed by ribulose-phosphate 3-epimerase: rpe (HMPREF9228_0815).
